AGORA2 Salmonella enterica subsp enterica serovar Typhimurium ATCC 14028: Biotin metabolism
Organism: Salmonella enterica subsp enterica serovar Typhimurium ATCC 14028
7 reactions and 9 genes.

1. 8-amino-7-oxononanoate synthase, EC 2.3.1.47
   L-alanine + proton + Pimeloyl-CoA ⇌ 8-Amino-7-oxononanoate + Carbon dioxide + Coenzyme A  (cytosol)
   Genes: Salmonella_enterica_subsp_enterica_serovar_Typhimurium_ATCC_14028.fna.RAST.CDS.3284

2. adenosylmethionine-8-amino-7-oxononanoate transaminase, EC 2.6.1.62
   8-Amino-7-oxononanoate + S-Adenosyl-L-methionine ⇌ S-Adenosyl-4-methylthio-2-oxobutanoate + 7,8-Diaminononanoate  (cytosol)
   Genes: Salmonella_enterica_subsp_enterica_serovar_Typhimurium_ATCC_14028.fna.RAST.CDS.3286

3. dethiobiotin synthase, EC 6.3.3.3
   ATP + Carbon dioxide + 7,8-Diaminononanoate → ADP + Dethiobiotin + 3 proton + hydrogenphosphate  (cytosol)
   Genes: Salmonella_enterica_subsp_enterica_serovar_Typhimurium_ATCC_14028.fna.RAST.CDS.3282 or Salmonella_enterica_subsp_enterica_serovar_Typhimurium_ATCC_14028.fna.RAST.CDS.1567

4. Biotin synthase, EC 2.8.1.6
   S-Adenosyl-L-methionine + Dethiobiotin + Sulfur → Biotin + 5-Deoxyadenosine + proton + L-methionine  (cytosol)
   Genes: Salmonella_enterica_subsp_enterica_serovar_Typhimurium_ATCC_14028.fna.RAST.CDS.3285

5. Biotin sulfoxide reductase, EC 1.-.-.-
   d-biotin d-sulfoxide + proton + Nicotinamide adenine dinucleotide - reduced → Biotin + Water + Nicotinamide adenine dinucleotide  (cytosol)
   Genes: Salmonella_enterica_subsp_enterica_serovar_Typhimurium_ATCC_14028.fna.RAST.CDS.213

6. Biotin sulfoxide reductase, EC 1.-.-.-
   d-biotin d-sulfoxide + proton + Nicotinamide adenine dinucleotide phosphate - reduced → Biotin + Water + Nicotinamide adenine dinucleotide phosphate  (cytosol)
   Genes: Salmonella_enterica_subsp_enterica_serovar_Typhimurium_ATCC_14028.fna.RAST.CDS.213

7. biotin-carboxyl-carrier-protein:carbon-dioxide ligase (ADP-forming)
   Holocarboxylase (biotin covalent bound to Lys residue of apoC) + ATP + Bicarbonate → ADP + Carboxybiotin-carboxyl-carrier protein + proton + hydrogenphosphate  (cytosol)
   Genes: unknown gene and Salmonella_enterica_subsp_enterica_serovar_Typhimurium_ATCC_14028.fna.RAST.CDS.489 and Salmonella_enterica_subsp_enterica_serovar_Typhimurium_ATCC_14028.fna.RAST.CDS.4593 and Salmonella_enterica_subsp_enterica_serovar_Typhimurium_ATCC_14028.fna.RAST.CDS.488

Genes: Salmonella_enterica_subsp_enterica_serovar_Typhimurium_ATCC_14028.fna.RAST.CDS.3286, Salmonella_enterica_subsp_enterica_serovar_Typhimurium_ATCC_14028.fna.RAST.CDS.3284, Salmonella_enterica_subsp_enterica_serovar_Typhimurium_ATCC_14028.fna.RAST.CDS.213, Salmonella_enterica_subsp_enterica_serovar_Typhimurium_ATCC_14028.fna.RAST.CDS.489, Salmonella_enterica_subsp_enterica_serovar_Typhimurium_ATCC_14028.fna.RAST.CDS.4593, Salmonella_enterica_subsp_enterica_serovar_Typhimurium_ATCC_14028.fna.RAST.CDS.488, Salmonella_enterica_subsp_enterica_serovar_Typhimurium_ATCC_14028.fna.RAST.CDS.3285, Salmonella_enterica_subsp_enterica_serovar_Typhimurium_ATCC_14028.fna.RAST.CDS.3282, Salmonella_enterica_subsp_enterica_serovar_Typhimurium_ATCC_14028.fna.RAST.CDS.1567